Glycerol degradation via glycerol kinase pathway in Ephemerocybe angulata

Class: Polyol metabolism. Proteins placed by automatic annotation (unreviewed entries).

Other members. Genes: D9611_006352 (A0A8H5C8W1), DFP72DRAFT_878937 (A0A8H6MAV1)
